Protein glycosylation in Phytophthora megakarya

Class: Protein modification. Proteins placed by automatic annotation (unreviewed entries).

Member: UDP-N-acetylglucosamine--dolichyl-phosphate N-acetylglucosaminephosphotransferase (EC 2.7.8.15). Genes: PHMEG_0008126 (A0A225WKU9)
  a di-trans,poly-cis-dolichyl phosphate + UDP-N-acetyl-alpha-D-glucosamine = an N-acetyl-alpha-D-glucosaminyl-diphospho-di-trans,poly-cis-dolichol + UMP [RHEA:13289]
Member: dolichyldiphosphatase (EC 3.6.1.43). Genes: PHMEG_000632 (A0A225X512), PHMEG_000633 (A0A225X532)
  a di-trans,poly-cis-dolichyl diphosphate + H2O = a di-trans,poly-cis-dolichyl phosphate + phosphate + H(+) [RHEA:14385]
Member: dolichyl-phosphate beta-D-mannosyltransferase (EC 2.4.1.83). Genes: PHMEG_0004324 (A0A225WU27)
  a di-trans,poly-cis-dolichyl phosphate + GDP-alpha-D-mannose = a di-trans,poly-cis-dolichyl beta-D-mannosyl phosphate + GDP [RHEA:21184]
Member: dolichyl-diphosphooligosaccharide--protein glycotransferase (EC 2.4.99.18). Genes: PHMEG_0006051 (A0A225WQ36), PHMEG_0002828 (A0A225WZH0)
  a di-trans,poly-cis-dolichyl diphosphooligosaccharide + L-asparaginyl-[protein] = N(4)-(oligosaccharide-(1->4)-N-acetyl-beta-D-glucosaminyl-(1->4)-N-acetyl-beta-D-glucosaminyl)-L-asparaginyl-[protein] + a di-trans,poly-cis-dolichyl diphosphate + H(+) [RHEA:22980]
Member: GDP-Man:Man1GlcNAc2-PP-dolichol alpha-1,3-mannosyltransferase (EC 2.4.1.132); GDP-Man:Man2GlcNAc2-PP-dolichol alpha-1,6-mannosyltransferase (EC 2.4.1.257). Genes: PHMEG_00027009 (A0A225V8E5)
  a beta-D-Man-(1->4)-beta-D-GlcNAc-(1->4)-alpha-D-GlcNAc-diphospho-di-trans,poly-cis-dolichol + GDP-alpha-D-mannose = an alpha-D-Man-(1->3)-beta-D-Man-(1->4)-beta-D-GlcNAc-(1->4)-alpha-D-GlcNAc-diphospho-di-trans,poly-cis-dolichol + GDP + H(+) [RHEA:29515]
  an alpha-D-Man-(1->3)-beta-D-Man-(1->4)-beta-D-GlcNAc-(1->4)-alpha-D-GlcNAc-diphospho-di-trans,poly-cis-dolichol + GDP-alpha-D-mannose = an alpha-D-Man-(1->3)-[alpha-D-Man-(1->6)]-beta-D-Man-(1->4)-beta-D-GlcNAc-(1->4)-alpha-D-GlcNAc-diphospho-di-trans,poly-cis-dolichol + GDP + H(+) [RHEA:29519]
Member: dolichyl-P-Man:Man7GlcNAc2-PP-dolichol alpha-1,6-mannosyltransferase (EC 2.4.1.260). Genes: PHMEG_00018282 (A0A225VUE5)
  an alpha-D-Man-(1->2)-alpha-D-Man-(1->2)-alpha-D-Man-(1->3)-[alpha-D-Man-(1->2)-alpha-D-Man-(1->3)-alpha-D-Man-(1->6)]-beta-D-Man-(1->4)-beta-D-GlcNAc-(1->4)-alpha-D-GlcNAc-diphospho-di-trans,poly-cis-dolichol + a di-trans,poly-cis-dolichyl beta-D-mannosyl phosphate = an alpha-D-Man-(1->2)-alpha-D-Man-(1->2)-alpha-D-Man-(1->3)-[alpha-D-Man-(1->2)-alpha-D-Man-(1->3)-[alpha-D-Man-(1->6)]-alpha-D-Man-(1->6)]-beta-D-Man-(1->4)-beta-D-GlcNAc-(1->4)-alpha-D-GlcNAc-diphospho-di-trans,poly-cis-dolichol + a di-trans,poly-cis-dolichyl phosphate + H(+) [RHEA:29535]
Other members. Genes: PHMEG_00036365 (A0A225ULA4), PHMEG_00035945 (A0A225UN50), PHMEG_00032896 (A0A225UV34), PHMEG_00028165 (A0A225V659), PHMEG_00021337 (A0A225VM55), PHMEG_00017751 (A0A225VVI0), PHMEG_00018193 (A0A225VX65), PHMEG_00015377 (A0A225W303), PHMEG_00015428 (A0A225W3V8), PHMEG_00014235 (A0A225W4S2), PHMEG_00012213 (A0A225W998), PHMEG_00011906 (A0A225WA38), PHMEG_00010671 (A0A225WD45), PHMEG_0008565 (A0A225WIE8), PHMEG_0006266 (A0A225WQX1), PHMEG_000259 (A0A225X5Z0)
